Organism: Brassica oleracea
Source: MapMan bin assignment (PLAZA 5.0)

Genes assigned to this bin (1):
- BolC5t31171H

MapMan bin: Secondary metabolism > terpenoids > terpene biosynthesis > isopentenyl phosphate kinase
Identifier: 9.1.4.1
Parent bin: Secondary metabolism > terpenoids > terpene biosynthesis
